beta-Alanine metabolism - Raphanus sativus (radish)
KEGG pathway rsz00410
Organism: Raphanus sativus (radish) (Eukaryotes > Plants > Eudicots > Mustard family)
The steps and any description are KEGG's general ones. This genome's genes are matched to them by orthology.
Class: Metabolism > Metabolism of other amino acids

## Pyrimidine degradation, uracil => beta-alanine, thymine => 3-aminoisobutanoate (module M00046, complete in this genome)
(1) Uracil <=> 5,6-Dihydrouracil. 5,6-Dihydrouracil + NADP+ <=> Uracil + NADPH + H+ (R00978, EC 1.3.1.2). Catalysed by dihydropyrimidine dehydrogenase (NADP+): 130494369, 108812448, 108835351, 108856752, 108858907.
(2) 5,6-Dihydrouracil <=> 3-Ureidopropionate. 5,6-Dihydrouracil + H2O <=> 3-Ureidopropionate (R02269, EC 3.5.2.2). Catalysed by dihydropyrimidinase: 108817598.
(3) 3-Ureidopropionate <=> beta-Alanine. 3-Ureidopropionate + H2O <=> beta-Alanine + CO2 + Ammonia (R00905, EC 3.5.1.6). Catalysed by beta-ureidopropionase: 108823433, 108862891.
(4) New starting compound: Thymine => (R)-5,6-Dihydrothymine. (R)-5,6-Dihydrothymine + NADP+ <=> Thymine + NADPH + H+ (R01415, EC 1.3.1.2). Catalysed by dihydropyrimidine dehydrogenase (NADP+): 130494369, 108812448, 108835351, 108856752, 108858907.
(5) (R)-5,6-Dihydrothymine => (R)-3-Ureidoisobutyrate. (R)-5,6-Dihydrothymine + H2O <=> (R)-3-Ureidoisobutyrate (R03055, EC 3.5.2.2). Catalysed by dihydropyrimidinase: 108817598.
(6) (R)-3-Ureidoisobutyrate => (R)-3-Amino-2-methylpropanoate. (R)-3-Ureidoisobutyrate + H2O <=> (R)-3-Amino-2-methylpropanoate + CO2 + Ammonia (R04666, EC 3.5.1.6). Catalysed by beta-ureidopropionase: 108823433, 108862891.

## Malonate semialdehyde pathway, propanoyl-CoA => acetyl-CoA (module M00013, partly present)
(1) Propanoyl-CoA <=> Propenoyl-CoA. Propanoyl-CoA + Oxygen <=> Propenoyl-CoA + Hydrogen peroxide (R12356, EC 1.3.3.6). Catalysed by acyl-CoA oxidase: 108863431, 108813035, 108830931, 108844746, 108842419, 108805780, 108832022, 108813026, 108849033, 108826546, 130509466.
(2) Propenoyl-CoA <=> 3-Hydroxypropionyl-CoA. 3-Hydroxypropionyl-CoA <=> Propenoyl-CoA + H2O (R03045, EC 4.2.1.17). Catalysed by enoyl-CoA hydratase: 108848723, 108848725.
(3) 3-Hydroxypropionyl-CoA <=> 3-Hydroxypropanoate. 3-Hydroxypropanoate + CoA <=> 3-Hydroxypropionyl-CoA + H2O (R03158, EC 3.1.2.4). Catalysed by 3-hydroxyisobutyryl-CoA hydrolase: 108855096, 108861822, 108818147, 108854098, 108854099, 108820593, 108810108, 108849765, 108819394, 108859684, 108811379, 130494693, 130511702.
(4) 3-Hydroxypropanoate <=> 3-Oxopropanoate. 3-Hydroxypropanoate + NAD+ <=> 3-Oxopropanoate + NADH + H+ (R01608, EC 1.1.1.59). Catalysed by 3-hydroxyisobutyrate/3-hydroxypropionate dehydrogenase: 108819502.
(5) 3-Oxopropanoate => Acetyl-CoA. 3-Oxopropanoate + CoA + NAD+ <=> Acetyl-CoA + CO2 + NADH + H+ (R00705, EC 1.2.1.18, 1.2.1.27). Catalysed by malonate-semialdehyde dehydrogenase (acetylating) / methylmalonate-semialdehyde dehydrogenase: 108828677. Alternatively: 3-Oxopropanoate + CoA + NADP+ <=> Acetyl-CoA + CO2 + NADPH + H+ (R00706, EC 1.2.1.18). Catalysed by malonate-semialdehyde dehydrogenase (acetylating) / methylmalonate-semialdehyde dehydrogenase: 108828677.

## Further reactions
  beta-Alanine => Pantothenate. ATP + (R)-Pantoate + beta-Alanine <=> AMP + Diphosphate + Pantothenate (R02473, EC 6.3.2.1). Catalysed by pantoate--beta-alanine ligase: 108848739.
  L-Aspartate => beta-Alanine. L-Aspartate <=> beta-Alanine + CO2 (R00489, EC 4.1.1.15). Catalysed by glutamate decarboxylase: 108810713, 108846491, 108817761, 108844708, 108814303, 108827601, 108859795, 108809698, 108862789, 130501324, 130501862, 130509391.
  Malonyl-CoA => Acetyl-CoA. Malonyl-CoA <=> Acetyl-CoA + CO2 (R00233, EC 4.1.1.9). Catalysed by malonyl-CoA decarboxylase: 108844390.
  Spermine => Spermidine + 3-Aminopropanal. Spermine + Oxygen + H2O <=> Spermidine + 3-Aminopropanal + Hydrogen peroxide (R09076, EC 1.5.3.16, 1.5.3.17). Catalysed by spermine oxidase: 108848433, 108848434, 108815810; polyamine oxidase: 108847826; polyamine oxidase: 108812262, 108855756, 108820199, 108831364, 108845973.
  3-Aminopropanal => beta-Alanine. 3-Aminopropanal + NAD+ + H2O <=> beta-Alanine + NADH + H+ (R00904, EC 1.2.1.3). Catalysed by aldehyde dehydrogenase (NAD+): 108863419, 108857728, 108813150, 108821224, 108833038, 108827335, 108837228, 108841804, 108819307, 108831009, 108849649, 108820674, 108822843, 130501398, 130508412; aldehyde dehydrogenase family 7 member A1: 108822442, 130498569.
  Spermidine => 1,3-Diaminopropane + 4-Aminobutyraldehyde. Spermidine + Oxygen + H2O <=> 1,3-Diaminopropane + 4-Aminobutyraldehyde + Hydrogen peroxide (R01914, EC 1.5.3.14). Catalysed by polyamine oxidase: 108847826.
  4-Aminobutyraldehyde => 4-Aminobutanoate. 4-Aminobutyraldehyde + NAD+ + H2O <=> 4-Aminobutanoate + NADH + H+ (R02549, EC 1.2.1.3). Catalysed by aldehyde dehydrogenase (NAD+): 108863419, 108857728, 108813150, 108821224, 108833038, 108827335, 108837228, 108841804, 108819307, 108831009, 108849649, 108820674, 108822843, 130501398, 130508412; aldehyde dehydrogenase family 7 member A1: 108822442, 130498569.
  1,3-Diaminopropane => 3-Aminopropanal. 1,3-Diaminopropane + Oxygen + H2O <=> 3-Aminopropanal + Ammonia + Hydrogen peroxide (R03139, EC 1.4.3.21). Catalysed by primary-amine oxidase: 108837986, 108818786, 108843188, 108812969, 108847643, 108855658, 130501345.
  Spermidine => 3-Aminopropanal. Spermidine + Oxygen + H2O <=> Putrescine + 3-Aminopropanal + Hydrogen peroxide (R09077, EC 1.5.3.17). Catalysed by polyamine oxidase: 108812262, 108855756, 108820199, 108831364, 108845973.

## Compounds on the reference map, across all species
Acetyl-CoA; L-Aspartate; Malonyl-CoA; beta-Alanine; Propanoyl-CoA; Uracil; L-Histidine; 3-Oxopropanoate; Spermidine; 4-Aminobutanoate; Malonate; Carnosine; 5,6-Dihydrouracil; 4-Aminobutyraldehyde; Spermine; Propynoate; Pantothenate; Propenoyl-CoA; 1,3-Diaminopropane; 3-Hydroxypropanoate; N-Acetyl-beta-alanine; beta-Alanyl-N(pi)-methyl-L-histidine; beta-Alanyl-CoA; 3-Ureidopropionate; D-4'-Phosphopantothenate; Quinolinate; beta-Alanyl-L-arginine; beta-Alanyl-L-lysine; 3-Aminopropanal; 3-Hydroxypropionyl-CoA; beta-Nitropropanoate; 3-Aminopropiononitrile

## Modules complete in this genome
  Pyrimidine degradation, uracil => beta-alanine, thymine => 3-aminoisobutanoate (M00046)

## Related pathways
  Fatty acid biosynthesis; Pyrimidine metabolism; Alanine, aspartate and glutamate metabolism; Arginine and proline metabolism; Cyanoamino acid metabolism; Propanoate metabolism; Pantothenate and CoA biosynthesis
